# Coenzyme metabolism > iron-sulfur cluster assembly machinery > mitochondrial ISC system > export machinery

Organism: Medicago truncatula
Source: MapMan bin assignment (PLAZA 5.0)

Coenzyme metabolism > iron-sulfur cluster assembly machinery > mitochondrial ISC system > export machinery > transport protein (ATM) (2):
- Medtr5g075960
- Medtr5g075955

Coenzyme metabolism > iron-sulfur cluster assembly machinery > mitochondrial ISC system > export machinery > sulfhydryl oxidase (ERV1) (3):
- Medtr0857s0010
- Medtr1g050465
- Medtr8g045480

Identifier: 7.11.2.3
Parent bin: Coenzyme metabolism > iron-sulfur cluster assembly machinery > mitochondrial ISC system
Child terms with annotated genes: Coenzyme metabolism > iron-sulfur cluster assembly machinery > mitochondrial ISC system > export machinery > transport protein (ATM) (2); Coenzyme metabolism > iron-sulfur cluster assembly machinery > mitochondrial ISC system > export machinery > sulfhydryl oxidase (ERV1) (3)
